Glycerol degradation via glycerol kinase pathway in Micromonospora sediminicola

Class: Polyol metabolism. Proteins placed by automatic annotation (unreviewed entries).

Sub-pathway: sn-glycerol 3-phosphate from glycerol
Step 1 of 1: glycerol kinase (EC 2.7.1.30). Genes: glpK (GA0070622_1532, A0A1A9B6A5)
  glycerol + ATP = sn-glycerol 3-phosphate + ADP + H(+) [RHEA:21644]
